A KEGG organism pathway
Organism: Sphingobacterium cellulitidis (Prokaryotes > Bacteria > Bacteroidota > Sphingobacterium)
Genes are placed on KEGG's reference pathway by orthology. The organism may not use every step.
Only part of this genome's gene assignments is listed here.

[Genes]
* secG (ACF3OC_17530): preprotein translocase subunit SecG [K03075]
* ftsY (ACF3OC_00190): fused signal recognition particle receptor [K03110]

This pathway is Quorum sensing - Sphingobacterium cellulitidis.
KEGG pathway scel02024
Class: Cellular Processes > Cellular community - prokaryotes

Quorum sensing (QS) is a regulatory system that allows bacteria to share information about cell density and adjust gene expression accordingly. All QS bacteria produce and release chemical signal molecules called autoinducers (AIs) that increase in concentration as a function of cell density. The most commonly studied AIs belong to one of the following three categories: acylated homoserine lactones, also referred to as AI-1, used by Gram-negative bacteria; peptide signals, used by Gram-positive bacteria; and AI-2, used by both Gram-negative and Gram-positive bacteria. QS can be divided into at least 4 steps: production of AIs by the bacterial cell; release of AIs, either actively or passively, into the surrounding environment; recognition of AIs by specific receptors; and leading to changes in gene regulation once they exceed a threshold concentration. The processes controlled by QS include virulence, competence, conjugation, antibiotic production, motility, sporulation, and biofilm formation.
